Organism: Drosophila melanogaster

Transport
Dodecanoic acid: Peroxisome => Cytosol; transporter in Peroxisome

Enzyme or complex: Peroxisomal membrane protein 11C (RE30473p, PEX11C, UniProt Q9VCN8)